Organism: Acrocarpospora macrocephala. Proteins placed by automatic annotation (unreviewed entries).

Sub-pathway: D-alanine from L-alanine
Step 1 of 1: alanine racemase (EC 5.1.1.1). Genes: alr (Amac_075810, A0A5M3WYF5)
  L-alanine = D-alanine [RHEA:20249]

Pathway: D-alanine biosynthesis (amino-acid biosynthesis) in Acrocarpospora macrocephala.
